Wybutosine-tRNA(Phe) biosynthesis in Setaria italica

Class: tRNA modification. Proteins placed by automatic annotation (unreviewed entries).

Member: tRNA 4-demethylwyosine synthase (AdoMet-dependent) (EC 4.1.3.44). Genes: LOC111946219 (K4A6V2)
  N(1)-methylguanosine(37) in tRNA(Phe) + pyruvate + S-adenosyl-L-methionine = 4-demethylwyosine(37) in tRNA(Phe) + 5'-deoxyadenosine + L-methionine + CO2 + H2O [RHEA:36347]
Member: tRNA(Phe) 7-[(3-amino-3-carboxypropyl)-4-demethylwyosine(37)-N(4)]-methyltransferase (EC 2.1.1.282); tRNA(Phe) (4-demethylwyosine(37)-C(7)) aminocarboxypropyltransferase (EC 2.5.1.114). Genes: SETIT_0287672mg (A0A0Q3R7D4)
  4-demethyl-7-[(3S)-3-amino-3-carboxypropyl]wyosine(37) in tRNA(Phe) + S-adenosyl-L-methionine = 7-[(3S)-3-amino-3-carboxypropyl]wyosine(37) in tRNA(Phe) + S-adenosyl-L-homocysteine + H(+) [RHEA:36635]
  4-demethylwyosine(37) in tRNA(Phe) + S-adenosyl-L-methionine = 4-demethyl-7-[(3S)-3-amino-3-carboxypropyl]wyosine(37) in tRNA(Phe) + S-methyl-5'-thioadenosine + H(+) [RHEA:36355]
